Sulfur relay system - Shewanella frigidimarina
KEGG pathway sfr04122
Organism: Shewanella frigidimarina (Prokaryotes > Bacteria > other Gammaproteobacteria > Shewanella)
Derived from the reference map by orthology, which does not show that the pathway is active here.
Class: Genetic Information Processing > Folding, sorting and degradation

Interactions and regulation (reference wiring, genes placed by orthology):
- Key: -> activation, -| inhibition, => induced expression, =| repressed expression, --- binding, -+- dissociation, ..> indirect effect, -/- lost interaction, ... state change.
- Sfri_2424 [iscS]/Sfri_2092 [iscS] -> Sfri_3019 [TST]
- Sfri_2424 [iscS]/Sfri_2092 [iscS] -> Sfri_0011 [tusA]/Sfri_1756 [tusA]
- Sfri_0011 [tusA]/Sfri_1756 [tusA] -> Sfri_1803 [tusD]
- Sfri_1803 [tusD] -> Sfri_1802 [tusC]; Sfri_1800 [tusE]
- Sfri_1800 [tusE] -> Sfri_2260 [mnmA] (binding/association)
- Sfri_0084 [moaD] --- Sfri_0096 [moeB]
- Sfri_0084 [moaD] -> Sfri_0085 [MOCS2B]
- Sfri_2424 [iscS]/Sfri_2092 [iscS] -> Sfri_0096 [moeB]
- Sfri_1801 [tusB] -> Sfri_1802 [tusC]
- Sfri_2424 [iscS]/Sfri_2092 [iscS] -> Sfri_2785 [thiI]
- Sfri_2785 [thiI] --- Sfri_2199 [thiF]
- Sfri_2198 [thiS] -> Sfri_2199 [thiF]

Genes:
- Sfri_2424: cysteine desulfurase IscS [K04487; EC 2.8.1.7]
- Sfri_2092: aminotransferase, class V [K04487; EC 2.8.1.7]
- Sfri_3019: 3-mercaptopyruvate sulfurtransferase [K01011; EC 2.8.1.1, 2.8.1.2]
- Sfri_0011: SirA family protein [K04085; EC 2.8.1.-]
- Sfri_1756: SirA family protein [K04085; EC 2.8.1.-]
- Sfri_1801: putative uncharacterized protein involved in oxidation of intracellular sulfur [K07237]
- Sfri_1802: DsrE family protein [K07236]
- Sfri_1803: DsrE family protein [K07235; EC 2.8.1.-]
- Sfri_1800: DsrC family protein [K11179; EC 2.8.1.-]
- Sfri_2260: tRNA (5-methylaminomethyl-2-thiouridylate)-methyltransferase [K00566; EC 2.8.1.13]
- Sfri_0085: molybdopterin synthase subunit MoaE [K03635; EC 2.8.1.12]
- Sfri_0082: GTP cyclohydrolase subunit MoaA [K03639; EC 4.1.99.22]
- Sfri_3922: molybdenum cofactor biosynthesis protein A [K03639; EC 4.1.99.22]
- Sfri_0084: molybdopterin synthase subunit MoaD [K03636]
- Sfri_0096: [molybdopterin synthase] sulfurylase [K21029; EC 2.7.7.80]
- Sfri_0083: GTP cyclohydrolase subunit MoaC [K03637; EC 4.6.1.17]
- Sfri_3982: molybdopterin adenylyltransferase [K03831; EC 2.7.7.75]
- Sfri_2785: thiamine biosynthesis/tRNA modification protein ThiI [K03151; EC 2.8.1.4]
- Sfri_2198: thiamine biosynthesis protein ThiS [K03154]
- Sfri_2199: UBA/THIF-type NAD/FAD binding protein [K03148; EC 2.7.7.73]
